Glutamine biosynthesis in Persephonella marina EX-H1

Genome GCF_000021565.1 (Aquificota); 5 of 6 orthologous groups present.

- GlnA, Glutamine synthetase (COG0174; EC 6.3.1.2): PERMA_RS07870 (WP_012676471.1, 475 aa)
  L-glutamate + NH4(+) + ATP = L-glutamine + ADP + phosphate + H(+)
- GltB1, Glutamate synthase domain 1 (COG0067; EC 1.4.1.13): PERMA_RS03200 (WP_012676918.1, 1467 aa)
  2 L-glutamate + NADP(+) = L-glutamine + 2-oxoglutarate + NADPH + H(+)
- GltB2, Glutamate synthase domain 2 (COG0069; EC 1.4.1.13): PERMA_RS03200 (WP_012676918.1, 1467 aa)
  2 L-glutamate + NADP(+) = L-glutamine + 2-oxoglutarate + NADPH + H(+)
- GltB3, Glutamate synthase domain 3 (COG0070; EC 1.4.1.13): PERMA_RS03200 (WP_012676918.1, 1467 aa)
  2 L-glutamate + NADP(+) = L-glutamine + 2-oxoglutarate + NADPH + H(+)
- GltD, NADPH-dependent glutamate synthase small chain (COG0493; EC 1.4.1.13): PERMA_RS03125 (WP_012675377.1, 484 aa)
  2 L-glutamate + NADP(+) = L-glutamine + 2-oxoglutarate + NADPH + H(+)
Not found in this genome: GdhA (COG0334)
